Pathway: Shigellosis - Manis javanica (Malayan pangolin)
KEGG pathway mjv05131
Organism: Manis javanica (Malayan pangolin) (Eukaryotes > Animals > Mammals > Pholidota)
The steps and any description are KEGG's general ones. This genome's genes are matched to them by orthology.
Class: Human Diseases > Infectious disease: bacterial

Interactions and regulation (reference wiring, genes placed by orthology):
  Key: -> activation, -| inhibition, => induced expression, =| repressed expression, --- binding, -+- dissociation, ..> indirect effect, -/- lost interaction, ... state change.
  the complex of VCL + TLN1/TLN2 -> ACTB/ACTG1
  the complex of ITGA5 + ITGB1/118970953 [ITGB1] -> SRC; PTK2
  the complex of ITGA5 + ITGB1/118970953 [ITGB1] --- ACTN1/ACTN4; ILK; TLN1/TLN2
  TLN1/TLN2 --- VCL
  ILK -> ACTB/ACTG1
  ACTN1/ACTN4 -> ACTB/ACTG1
  PTK2 --- TLN1/TLN2
  PTK2 -> HCLS1; the complex of BCAR1 + CRK/CRKL; PXN (phosphorylation)
  PTK2 -> RHOA (indirect effect)
  RHOA -> 108384170 [DIAPH1]/108399530 [DIAPH1]; ROCK1/ROCK2
  108384170 [DIAPH1]/108399530 [DIAPH1] -> ACTB/ACTG1 (indirect effect)
  ROCK1/ROCK2 -> MYL2 group (MYL2, MYL7, MYL9, MYL10, MYL11, 108407219 [MYL12], 108407220 [MYL12]) (phosphorylation)
  MYL2 group -> ACTB/ACTG1 (indirect effect)
  PXN -> the complex of BCAR1 + CRK/CRKL
  PXN -> CDC42 (indirect effect)
  the complex of BCAR1 + CRK/CRKL -> ELMO1/ELMO2
  HCLS1 -> CRK/CRKL; ACTR2 group (ACTR2, ACTR3B, ACTR3, ARPC5, ARPC5L, ARPC4, ARPC3, ARPC1B, ARPC1A, ARPC2)
  ACTR2 group -> ACTB/ACTG1
  SRC --- TLN1/TLN2
  SRC -> HCLS1; the complex of BCAR1 + CRK/CRKL; PXN (phosphorylation)
  SRC -> RHOA (indirect effect)
  the complex of DOCK1 + ELMO1/ELMO2 -> RAC1
  RAC1 -> WASF1/WASF2
  WASF1/WASF2 -> ACTR2 group
  CDC42 --- WASL
  WASL -> ACTR2 group
  WASL --- VCL
  VCL --- PFN4 group (PFN4, PFN1, PFN3, PFN2, 108396233 [PFN])
  1-Phosphatidyl-1D-myo-inositol 5-phosphate -> EGFR/108406292 [EGFR]
  EGFR/108406292 [EGFR] -> PIK3CD group (PIK3CD, PIK3CB, PIK3CA, PIK3R2, PIK3R1, PIK3R3)
  PIK3CD group -> Phosphatidylinositol-3,4,5-trisphosphate
  Phosphatidylinositol-3,4,5-trisphosphate -> CYTH2 group (CYTH2, CYTH4, CYTH1, CYTH3); AKT2/AKT3/AKT1
  CYTH2 group -> ARF6
  ARF6 -> ARF1/108409358 [ARF1_2]
  ARF1/108409358 [ARF1_2] -> WASF1/WASF2
  AKT2/AKT3/AKT1 -> MDM2 (phosphorylation)
  AKT2/AKT3/AKT1 -> RPS6KB2/RPS6KB1 (phosphorylation, indirect effect)
  AKT2/AKT3/AKT1 -| FOXO1 group (FOXO1, FOXO3, FOXO4, FOXO6); GSK3A/GSK3B (phosphorylation)
  MDM2 -| TP53/118974052 [TP53]
  TP53/118974052 [TP53] => BCL2L1; BCL2
  ATM -> TP53/118974052 [TP53]
  PLCB1 group (PLCB1, PLCB4, PLCB2, PLCB3, PLCD1, PLCD4, PLCD3, PLCE1, PLCG1, PLCG2, PLCZ1) -> D-myo-Inositol 1,4,5-trisphosphate
  D-myo-Inositol 1,4,5-trisphosphate -> ITPR1/ITPR2/ITPR3
  ITPR1/ITPR2/ITPR3 -> Calcium cation
  Calcium cation -> CAST
  CAST -| the complex of CAPNS1 + CAPN1/CAPN2
  CAPN1/CAPN2 -| TP53/118974052 [TP53] (phosphorylation)
  BNIP3/108385119 [BNIP3]/118968501 [BNIP3] -> PPID
  the complex of HKDC1 group (HKDC1, HK2, HK1, HK3) + VDAC1 -| BAX/118969429 [BAX] (indirect effect)
  BAX/118969429 [BAX] -> CYCS/108393483 [CYC] (indirect effect)
  IL1B -> IL1R1
  IL1R1 -> TRAF6 (indirect effect)
  TRAF6 -> the complex of TAB2/TAB3/108397364 [MAP3K7IP1] + MAP3K7
  the complex of TAB2/TAB3/108397364 [MAP3K7IP1] + MAP3K7 -> CHUK/IKBKB (phosphorylation)
  Lipopolysaccharide -> CD14
  CD14 -> TLR4
  TLR4 -> TRAF6 (indirect effect)
  CASP1/118966797 [CASP4] -> IL1B; IL18 (indirect effect)
  TNF -> TNFRSF1A
  TNFRSF1A -> the complex of TRAF2/TRAF5 + RIPK1 + TRADD
  the complex of TRAF2/TRAF5 + RIPK1 + TRADD -> the complex of TAB2/TAB3/108397364 [MAP3K7IP1] + MAP3K7
  the complex of UBE2N/108389707 [UBE2N]/108390289 [UBE2N] + UBE2V1/UBE2V2 -> TRAF2/TRAF5 (ubiquitination)
  TNIP1 -| IKBKG
  the complex of CHUK/IKBKB + IKBKG phosphorylates NFKBIA/NFKBIB
  NFKBIA/NFKBIB -+- the complex of NFKB1 + RELA
  the complex of NFKB1 + RELA => TNF; CXCL8/108398727 [IL8]; TIFA
  the complex of RBX1/CUL1/SKP1 + FBXW11/BTRC + UBE2D3/UBE2D1/UBE2D2 -> NFKBIA/NFKBIB (ubiquitination)
  U2AF1/U2AF1L4 => CXCL8/108398727 [IL8]; CCL5; CSF2; IL1B
  Diacylglycerol -> PRKCD/PRKCE/PRKCQ
  PRKCD/PRKCE/PRKCQ -> TRAF2 (indirect effect)
  TRAF2 -> RIPK1
  RIPK1 -> the complex of TAB2/TAB3/108397364 [MAP3K7IP1] + MAP3K7
  the complex of RBCK1 + RNF31 + 108410230 [SHARPIN] -> RIPK1 (ubiquitination)
  Diacylglycerol -> the complex of BCL10 + MALT1 (indirect effect)
  the complex of BCL10 + MALT1 -> TRAF6
  D-glycero-beta-D-manno-Heptose 1,7-bisphosphate -> TIFA (indirect effect)
  TIFA -> TRAF6
  the complex of UBE2V1/UBE2V2 + UBE2N/108389707 [UBE2N]/108390289 [UBE2N] -> TRAF6
  the complex of NOD1 + ARHGEF2 -> RIPK2
  RIPK2 -> CHUK/IKBKB (phosphorylation)
  RIPK2 -> MAPK8/MAPK10/MAPK9 (indirect effect)
  RIPK2 => BCL2 (indirect effect)
  BCL2 -| PPID
  MAPK8/MAPK10/MAPK9 -> JUN (phosphorylation)
  ARF1/108409358 [ARF1_2] -> STING1
  STING1 -> TBK1
  TBK1 -> IRF3
  IRF3 => IFNB1
  MAPK3/MAPK1 -> RPS6KA5 (phosphorylation)
  RPS6KA5 -> H3-4 group (H3-4, H3C3, H3-3A, H3C1, H3-3B, 108396298 [H3], 108396927 [H3], 118968406 [H3]); CBX3/118967611 [CBX3] (phosphorylation)
  H3-4 group => CXCL8/108398727 [IL8]
  CBX3/118967611 [CBX3] => CXCL8/108398727 [IL8]
  the complex of ATG16L1 + ATG5 + ATG12 -> MAP1LC3A/MAP1LC3C/MAP1LC3B
  MYD88 -> TBK1 (indirect effect)
  RRAGB group (RRAGB, RRAGA, RRAGC, RRAGD) -> MTOR/RPTOR/AKT1S1
  1-Phosphatidyl-1D-myo-inositol 3-phosphate --- WIPI1/WIPI2
  WIPI1/WIPI2 --- TECPR1
  TECPR1 --- ATG5
  MAP1LC3A/MAP1LC3C/MAP1LC3B --- SQSTM1; CALCOCO2
  CALCOCO2 --- UBA52 group (UBA52, RPS27A, UBB, UBC); SEPTIN2 group (SEPTIN2, SEPTIN9, SEPTIN3, SEPTIN12, SEPTIN8, SEPTIN11, SEPTIN6, SEPTIN7, 108409837 [SEPT7])
  SQSTM1 --- UBA52 group; SEPTIN2 group
  C3 is linked to ATG16L1 (relation type not given)
  ATG16L1 is linked to MAP1LC3A/MAP1LC3C/MAP1LC3B (relation type not given)
  FNBP1 -| SQSTM1; CALCOCO2 (indirect effect)
  GLMN/118971950 [GLMN] -| NLRP3
  NLRP3 -> PYCARD

Genes:
  HKDC1 (108388525): hexokinase HKDC1 isoform X2 [K00844; EC 2.7.1.1]
  HK2 (108389977): hexokinase-2 isoform X2 [K00844; EC 2.7.1.1]
  HK1 (108395133): hexokinase-1 isoform X1 [K00844; EC 2.7.1.1]
  HK3 (108402203): hexokinase-3 isoform X4 [K00844; EC 2.7.1.1]
  PIK3C3 (108396919): phosphatidylinositol 3-kinase catalytic subunit type 3 isoform X1 [K00914; EC 2.7.1.137]
  PIK3CD (108390365): phosphatidylinositol 4,5-bisphosphate 3-kinase catalytic subunit delta isoform isoform X1 [K00922; EC 2.7.1.153]
  PIK3CB (108400388): phosphatidylinositol 4,5-bisphosphate 3-kinase catalytic subunit beta isoform isoform X3 [K00922; EC 2.7.1.153]
  PIK3CA (108406544): phosphatidylinositol 4,5-bisphosphate 3-kinase catalytic subunit alpha isoform [K00922; EC 2.7.1.153]
  PLCG1 (108407248): 1-phosphatidylinositol 4,5-bisphosphate phosphodiesterase gamma-1 isoform X3 [K01116; EC 3.1.4.11]
  CAPN1 (108399216): calpain-1 catalytic subunit [K01367; EC 3.4.22.52]
  BAX (108400315): apoptosis regulator BAX isoform X2 [K02159]
  118969429: apoptosis regulator BAX [K02159]
  BCL2 (108385222): apoptosis regulator Bcl-2 isoform X1 [K02161]
  NFKB1 (108391706): nuclear factor NF-kappa-B p105 subunit [K02580]
  NFKBIB (108395444): NF-kappa-B inhibitor beta [K02581]
  PIK3R2 (108383561): phosphatidylinositol 3-kinase regulatory subunit beta [K02649]
  PIK3R1 (108390475): phosphatidylinositol 3-kinase regulatory subunit alpha isoform X2 [K02649]
  PIK3R3 (108395975): phosphatidylinositol 3-kinase regulatory subunit gamma isoform X2 [K02649]
  RIPK1 (108393592): receptor-interacting serine/threonine-protein kinase 1 [K02861; EC 2.7.11.1]
  UBA52 (108406016): ubiquitin-ribosomal protein eL40 fusion protein [K02927]
  RPS27A (108393689): ubiquitin-ribosomal protein eS31 fusion protein [K02977]
  GSK3B (108389003): glycogen synthase kinase-3 beta isoform X1 [K03083; EC 2.7.11.26]
  SKP1 (108406083): S-phase kinase-associated protein 1 [K03094]
  TNF (108397877): tumor necrosis factor [K03156]
  TNFRSF1A (108387612): tumor necrosis factor receptor superfamily member 1A isoform X1 [K03158]
  TRADD (108390345): tumor necrosis factor receptor type 1-associated DEATH domain protein isoform X1 [K03171]
  TRAF2 (108406827): TNF receptor-associated factor 2 isoform X4 [K03173; EC 2.3.2.27]
  TRAF6 (108390300): TNF receptor-associated factor 6 [K03175; EC 2.3.2.27]
  CUL1 (108386656): cullin-1 [K03347]
  FBXW11 (108383975): F-box/WD repeat-containing protein 11 isoform X1 [K03362]
  BTRC (108408519): F-box/WD repeat-containing protein 1A isoform X1 [K03362]
  CAPN2 (108400832): calpain-2 catalytic subunit isoform X1 [K03853; EC 3.4.22.53]
  RBX1 (108394317): E3 ubiquitin-protein ligase RBX1 isoform X1 [K03868; EC 2.3.2.32]
  C3 (108401780): complement C3 [K03990]
  CAST (108386012): calpastatin [K04281]
  EGFR (108397962): epidermal growth factor receptor isoform X6 [K04361; EC 2.7.10.1]
  108406292: epidermal growth factor receptor [K04361; EC 2.7.10.1]
  MAPK3 (108398454): mitogen-activated protein kinase 3 [K04371; EC 2.7.11.24]
  MAPK1 (108400663): mitogen-activated protein kinase 1 isoform X1 [K04371; EC 2.7.11.24]
  IL1R1 (108404707): interleukin-1 receptor type 1 [K04386]
  CD14 (108392124): monocyte differentiation antigen CD14 [K04391]
  RAC1 (108407595): ras-related C3 botulinum toxin substrate 1 isoform X1 [K04392]
  CDC42 (108391531): cell division control protein 42 homolog isoform X1 [K04393]
  CASP1 (108385984): caspase-1 isoform X1 [K04394; EC 3.4.22.57, 3.4.22.64]
  118966797: caspase-13-like [K04394; EC 3.4.22.57, 3.4.22.64]
  108397364: TAK1-binding protein 1 [K04403]
  TAB2 (108395672): TGF-beta-activated kinase 1 and MAP3K7-binding protein 2 isoform X1 [K04404]
  MAP3K7 (108399127): mitogen-activated protein kinase kinase kinase 7 isoform X1 [K04427; EC 2.7.11.25]
  CRK (108394533): adapter molecule crk isoform X1 [K04438]
  CRKL (108408988): crk-like protein [K04438]
  MAPK8 (108384893): mitogen-activated protein kinase 8 isoform X1 [K04440; EC 2.7.11.24]
  MAPK10 (108385635): mitogen-activated protein kinase 10 isoform X4 [K04440; EC 2.7.11.24]
  MAPK9 (108396943): mitogen-activated protein kinase 9 isoform X1 [K04440; EC 2.7.11.24]
  MAPK13 (108394635): mitogen-activated protein kinase 13 isoform X1 [K04441; EC 2.7.11.24]
  MAPK14 (108394636): mitogen-activated protein kinase 14 isoform X1 [K04441; EC 2.7.11.24]
  MAPK12 (108395598): mitogen-activated protein kinase 12 isoform X9 [K04441; EC 2.7.11.24]
  MAPK11 (108395610): mitogen-activated protein kinase 11 isoform X1 [K04441; EC 2.7.11.24]
  RPS6KA5 (108401059): ribosomal protein S6 kinase alpha-5 isoform X2 [K04445; EC 2.7.11.1]
  JUN (108386817): transcription factor Jun [K04448]
  TP53 (108404266): cellular tumor antigen p53 [K04451]
  118974052: cellular tumor antigen p53 [K04451]
  AKT2 (108390484): RAC-beta serine/threonine-protein kinase isoform X1 [K04456; EC 2.7.11.1]
  AKT3 (108393746): RAC-gamma serine/threonine-protein kinase isoform X2 [K04456; EC 2.7.11.1]
  AKT1 (108397433): RAC-alpha serine/threonine-protein kinase [K04456; EC 2.7.11.1]
  CHUK (108409586): inhibitor of nuclear factor kappa-B kinase subunit alpha isoform X1 [K04467; EC 2.7.11.10]
  RHOA (108383250): transforming protein RhoA [K04513]
  ROCK1 (108391302): rho-associated protein kinase 1 isoform X3 [K04514; EC 2.7.11.39]
  IL1B (108393034): interleukin-1 beta [K04519]
  BCL2L1 (108393091): bcl-2-like protein 1 isoform X1 [K04570]
  RPS6KB2 (108393161): ribosomal protein S6 kinase beta-2 isoform X2 [K04688; EC 2.7.11.1]
  RPS6KB1 (108401175): ribosomal protein S6 kinase beta-1 isoform X1 [K04688; EC 2.7.11.1]
  ATM (108394726): serine-protein kinase ATM isoform X1 [K04728; EC 2.7.11.1]
  MYD88 (108401029): myeloid differentiation primary response protein MyD88 isoform X1 [K04729]
  NFKBIA (108402523): NF-kappa-B inhibitor alpha [K04734]
  RELA (108397005): transcription factor p65 isoform X1 [K04735]
  ITPR1 (108395952): inositol 1,4,5-trisphosphate-gated calcium channel ITPR1 [K04958]
  ITPR2 (108403293): inositol 1,4,5-trisphosphate-gated calcium channel ITPR2 isoform X1 [K04959]
  ITPR3 (108402938): inositol 1,4,5-trisphosphate-gated calcium channel ITPR3 isoform X2 [K04960]
  TBK1 (108399262): serine/threonine-protein kinase TBK1 [K05410; EC 2.7.11.10]
  IRF3 (108400317): interferon regulatory factor 3 isoform X1 [K05411]
  IFNB1 (108402531): interferon beta [K05415]
  CSF2 (108392857): granulocyte-macrophage colony-stimulating factor [K05427]
  IL18 (108401553): interleukin-18 [K05482]
  ACTB (108399416): actin, cytoplasmic 1 [K05692]
  ACTG1 (108409874): actin, cytoplasmic 2 [K05692]
  ACTN1 (108391826): alpha-actinin-1 isoform X3 [K05699]
  ACTN4 (108399501): alpha-actinin-4 isoform X8 [K05699]
  VCL (108398761): vinculin isoform X1 [K05700]
  SRC (108401592): proto-oncogene tyrosine-protein kinase Src isoform X1 [K05704; EC 2.7.10.2]
  ITGB1 (108397161): integrin beta-1 isoform X1 [K05719]
  118970953: integrin beta-1-like [K05719]
  PTK2 (108394624): focal adhesion kinase 1 isoform X1 [K05725; EC 2.7.10.2]
  BCAR1 (108396170): breast cancer anti-estrogen resistance protein 1 isoform X3 [K05726]
  108384170: diaphanous 1 [K05740]
  108399530: diaphanous 1 [K05740]
  WASF2 (108406564): actin-binding protein WASF2 [K05748]
  WASF1 (108401289): actin-binding protein WASF1 isoform X1 [K05753]
  ARPC5 (108394254): actin-related protein 2/3 complex subunit 5 [K05754]
  ARPC5L (108394598): actin-related protein 2/3 complex subunit 5-like protein [K05754]
  ARPC4 (108407971): actin-related protein 2/3 complex subunit 4 [K05755]
  ARPC3 (108400555): actin-related protein 2/3 complex subunit 3 [K05756]
  ARPC1B (108403141): actin-related protein 2/3 complex subunit 1B [K05757]
  ARPC1A (108403142): actin-related protein 2/3 complex subunit 1A isoform X2 [K05757]
  ARPC2 (108387363): actin-related protein 2/3 complex subunit 2 isoform X1 [K05758]
  PFN4 (108392553): profilin-4 [K05759]
  PFN1 (108395351): profilin-1 [K05759]
  108396233: profilin-1-like [K05759]
  PFN3 (108406371): profilin-3 [K05759]
  PFN2 (108406701): profilin-2 isoform X2 [K05759]
  PXN (108397691): paxillin isoform X1 [K05760]
  PLCD1 (108388410): 1-phosphatidylinositol 4,5-bisphosphate phosphodiesterase delta-1 isoform X1 [K05857; EC 3.1.4.11]
  PLCD4 (108390511): 1-phosphatidylinositol 4,5-bisphosphate phosphodiesterase delta-4 isoform X1 [K05857; EC 3.1.4.11]
  PLCD3 (108403685): 1-phosphatidylinositol 4,5-bisphosphate phosphodiesterase delta-3 isoform X2 [K05857; EC 3.1.4.11]
  PLCB1 (108394257): 1-phosphatidylinositol 4,5-bisphosphate phosphodiesterase beta-1 isoform X5 [K05858; EC 3.1.4.11]
  PLCB4 (108394259): 1-phosphatidylinositol 4,5-bisphosphate phosphodiesterase beta-4 isoform X1 [K05858; EC 3.1.4.11]
  PLCB2 (108401653): 1-phosphatidylinositol 4,5-bisphosphate phosphodiesterase beta-2 isoform X1 [K05858; EC 3.1.4.11]
  PLCB3 (108407569): 1-phosphatidylinositol 4,5-bisphosphate phosphodiesterase beta-3 [K05858; EC 3.1.4.11]
  PLCG2 (108400464): 1-phosphatidylinositol 4,5-bisphosphate phosphodiesterase gamma-2 isoform X1 [K05859; EC 3.1.4.11]
  PLCE1 (108393532): 1-phosphatidylinositol 4,5-bisphosphate phosphodiesterase epsilon-1 isoform X2 [K05860; EC 3.1.4.11]
  PLCZ1 (108384333): 1-phosphatidylinositol 4,5-bisphosphate phosphodiesterase zeta-1 isoform X1 [K05861; EC 3.1.4.11]
  VDAC1 (108410239): non-selective voltage-gated ion channel VDAC1 [K05862]
  PPID (108396018): peptidyl-prolyl cis-trans isomerase D [K05864; EC 5.2.1.8]
  PRKCD (108408298): protein kinase C delta type [K06068; EC 2.7.11.13]
  HCLS1 (108407295): hematopoietic lineage cell-specific protein [K06106]
  CD44 (108408433): CD44 antigen isoform X1 [K06256]
  TLN1 (108406886): talin-1 isoform X1 [K06271]
  TLN2 (108408578): talin-2 isoform X1 [K06271]
  ILK (108384232): scaffold protein ILK [K06272; EC 2.7.11.1]
  ITGA5 (108408507): integrin alpha-5 isoform X1 [K06484]
  MDM2 (108394490): E3 ubiquitin-protein ligase Mdm2 isoform X1 [K06643; EC 2.3.2.27]
  UBE2D3 (108393458): ubiquitin-conjugating enzyme E2 D3 isoform X3 [K06689; EC 2.3.2.23]
  UBE2D1 (108394160): ubiquitin-conjugating enzyme E2 D1 isoform X1 [K06689; EC 2.3.2.23]
  UBE2D2 (108394740): ubiquitin-conjugating enzyme E2 D2 isoform X2 [K06689; EC 2.3.2.23]
  FOXO1 (108409638): forkhead box protein O1 [K07201]
  MTOR (108390746): serine/threonine-protein kinase mTOR isoform X1 [K07203; EC 2.7.11.1]
  RPTOR (108398121): regulatory-associated protein of mTOR isoform X1 [K07204]
  IKBKB (108399795): inhibitor of nuclear factor kappa-B kinase subunit beta isoform X1 [K07209; EC 2.7.11.10]
  IKBKG (108400819): NF-kappa-B essential modulator isoform X1 [K07210]
  BCL10 (108403943): B-cell CLL/lymphoma 10 [K07368]
  MALT1 (108403095): mucosa-associated lymphoid tissue lymphoma translocation protein 1 isoform X1 [K07369; EC 3.4.22.-]
  ARF1 (108398820): ADP-ribosylation factor 1 [K07937]
  108409358: ADP-ribosylation factor 2 [K07937]
  ARF6 (108388018): ADP-ribosylation factor 6 [K07941]
  PIK3R4 (108406674): phosphoinositide 3-kinase regulatory subunit 4 isoform X1 [K08333; EC 2.7.11.1]
  BECN1 (108386073): beclin-1 [K08334]
  BECN2 (108395028): LOW QUALITY PROTEIN: beclin-2-like [K08334]
  ATG12 (108404186): ubiquitin-like protein ATG12 isoform X1 [K08336]
  ATG5 (108409843): autophagy protein 5 isoform X1 [K08339]
  CAPNS1 (108396953): calpain, small subunit 1 [K08583]
  NOD1 (108408720): nucleotide-binding oligomerization domain-containing protein 1 isoform X1 [K08727]
  108393483: cytochrome c-like [K08738]
  CYCS (108396077): cytochrome c [K08738]
  UBB (108384536): polyubiquitin-B [K08770]
  UBC (108391484): polyubiquitin-C [K08770]
  GSK3A (108393369): glycogen synthase kinase-3 alpha isoform X1 [K08822; EC 2.7.11.26]
  RIPK2 (108395321): receptor-interacting serine/threonine-protein kinase 2 isoform X1 [K08846; EC 2.7.11.1]
  FOXO3 (108390100): forkhead box protein O3 isoform X1 [K09408]
  TRAF5 (108385436): TNF receptor-associated factor 5 isoform X1 [K09849]
  108398727: C-X-C motif chemokine 15-like [K10030]
  CXCL8 (108406440): interleukin-8 isoform X1 [K10030]
  TLR4 (108400680): toll-like receptor 4 isoform X1 [K10160]
  MYL2 (108400560): myosin regulatory light chain 2, ventricular/cardiac muscle isoform [K10351]
  MAP1LC3A (108391259): microtubule-associated protein 1 light chain 3 alpha [K10435]
  MAP1LC3C (108395024): microtubule-associated protein 1 light chain 3 gamma [K10435]
  MAP1LC3B (108400195): microtubule-associated protein 1 light chain 3 beta [K10435]
  108389707: ubiquitin-conjugating enzyme E2 N-like [K10580; EC 2.3.2.23]
  108390289: ubiquitin-conjugating enzyme E2 N-like [K10580; EC 2.3.2.23]
  UBE2N (108405630): ubiquitin-conjugating enzyme E2 N [K10580; EC 2.3.2.23]
  RBCK1 (108400431): ranBP-type and C3HC4-type zinc finger-containing protein 1 isoform X1 [K10630; EC 2.3.2.31]
  UBE2V1 (108391992): ubiquitin-conjugating enzyme E2 variant 1 isoform X1 [K10704]
  UBE2V2 (108408472): ubiquitin-conjugating enzyme E2 variant 2 [K10704]
  H3-4 (108392814): histone H3.1 [K11253]
  108396298: uncharacterized protein LOC108396298 [K11253]
  108396927: uncharacterized protein LOC108396927 [K11253]
  H3C3 (108400183): histone H3.1 [K11253]
  H3-3A (108402592): histone H3.3A [K11253]
  H3C1 (108405586): histone H3.1 [K11253]
  H3-3B (108406219): histone H3.3A [K11253]
  118968406: histone H3.1 [K11253]
  CBX3 (108393985): chromobox protein homolog 3 isoform X1 [K11586]
  118967611: chromobox protein homolog 3-like [K11586]
  RNF31 (108391108): E3 ubiquitin-protein ligase RNF31 isoform X3 [K11974; EC 2.3.2.31]
  FOXO4 (108403323): forkhead box protein O4 isoform X1 [K12358]
  ELMO1 (108403664): engulfment and cell motility protein 1 isoform X1 [K12366]
  CCL5 (108407505): C-C motif chemokine 5 [K12499]
  STING1 (108405108): LOW QUALITY PROTEIN: stimulator of interferon genes protein [K12654]
  MYL7 (108394026): myosin regulatory light chain 2, atrial isoform isoform X1 [K12754]
  MYL9 (108387031): myosin regulatory light polypeptide 9 [K12755]
  MYL10 (108404603): myosin regulatory light chain 10 isoform X2 [K12756]
  108407219: myosin regulatory light chain 12B [K12757]
  108407220: myosin regulatory light polypeptide 9 isoform X1 [K12757]
  MYL11 (108404503): myosin regulatory light chain 11 [K12758]
  ARHGEF2 (108405067): rho guanine nucleotide exchange factor 2 isoform X2 [K12791]
  TAB3 (108406119): TGF-beta-activated kinase 1 and MAP3K7-binding protein 3 [K12793]
  PYCARD (108400691): apoptosis-associated speck-like protein containing a CARD isoform X2 [K12799]
  NLRP3 (108405469): NACHT, LRR and PYD domains-containing protein 3 isoform X1 [K12800]
  U2AF1 (108392425): splicing factor U2AF 35 kDa subunit [K12836]
  U2AF1L4 (108401522): splicing factor U2AF 35 kDa subunit [K12836]
  DOCK1 (108408449): dedicator of cytokinesis protein 1 isoform X1 [K13708]
  SQSTM1 (108401193): sequestosome-1 isoform X1 [K14381]
  108385119: BCL2/adenovirus E1B 19 kDa protein-interacting protein 3-like [K15464]
  BNIP3 (108388017): BCL2/adenovirus E1B 19 kDa protein-interacting protein 3 isoform X1 [K15464]
  118968501: BCL2/adenovirus E1B 19 kDa protein-interacting protein 3-like [K15464]
  AKT1S1 (108383352): proline-rich AKT1 substrate 1 isoform X2 [K16184]
  RRAGB (108393372): ras-related GTP-binding protein B isoform X1 [K16185]
  RRAGA (108403107): ras-related GTP-binding protein A [K16185]
  RRAGC (108400153): ras-related GTP-binding protein C [K16186]
  RRAGD (108400357): ras-related GTP-binding protein D isoform X2 [K16186]
  SEPTIN9 (108385391): septin-9 isoform X5 [K16938]
  SEPTIN3 (108387116): neuronal-specific septin-3 isoform X5 [K16938]
  SEPTIN12 (108387696): septin-12 isoform X2 [K16938]
  SEPTIN8 (108390067): septin-8 isoform X1 [K16939]
  SEPTIN11 (108403058): septin-11 isoform X7 [K16939]
  SEPTIN6 (108407056): septin-6 isoform X1 [K16939]
  SEPTIN2 (108399788): septin-2 [K16942]
  SEPTIN7 (108406843): septin-7 [K16944]
  108409837: LOW QUALITY PROTEIN: septin-7-like [K16944]
  ACTR2 (108392338): actin-related protein 2 isoform X1 [K17260]
  ROCK2 (108409101): rho-associated protein kinase 2 isoform X1 [K17388; EC 2.7.11.39]
  FOXO6 (108384263): forkhead box protein O6 [K17847]
  ATG14 (108394221): beclin 1-associated autophagy-related key regulator isoform X1 [K17889]
  ATG16L1 (108404351): autophagy-related protein 16-1 isoform X8 [K17890]
  WIPI1 (108392402): WD repeat domain phosphoinositide-interacting protein 1 [K17908]
  WIPI2 (108408316): WD repeat domain phosphoinositide-interacting protein 2 isoform X3 [K17908]
  TECPR1 (108404689): tectonin beta-propeller repeat-containing protein 1 isoform X4 [K17988]
  PRKCE (108406405): protein kinase C epsilon type [K18050; EC 2.7.11.13]
  PRKCQ (108392297): protein kinase C theta type isoform X1 [K18052; EC 2.7.11.13]
  CYTH2 (108386786): cytohesin-2 [K18441]
  CYTH4 (108392665): cytohesin-4 isoform X1 [K18441]
  CYTH1 (108403586): cytohesin-1 isoform X1 [K18441]
  CYTH3 (108404610): cytohesin-3 isoform X1 [K18441]
  ACTR3B (108390404): actin-related protein 3B isoform X1 [K18584]
  ACTR3 (108392183): actin-related protein 3 [K18584]
  ELMO2 (108392896): engulfment and cell motility protein 2 [K18985]
  FNBP1 (108394791): formin-binding protein 1 isoform X6 [K20121]
  108410230: LOW QUALITY PROTEIN: sharpin-like [K20894]
  CALCOCO2 (108391072): calcium-binding and coiled-coil domain-containing protein 2 [K21348]
  GLMN (108400880): glomulin isoform X1 [K23345]
  118971950: LOW QUALITY PROTEIN: glomulin-like [K23345]
  WASL (108392259): actin nucleation-promoting factor WASL isoform X2 [K23612]
  TIFA (108408245): TRAF-interacting protein with FHA domain-containing protein A [K23826]
  TNIP1 (108391747): TNFAIP3-interacting protein 1 [K23829]
